Regulon: Mapoly0006s0226 targets
Species: Marchantia polymorpha
Database: PlantRegMap
Family: MYB
Method: promoter scan with the factor's binding motif, no further support

Genes with the motif in their promoter (115):
Mapoly0004s0131 Mapoly0019s0014 Mapoly0011s0182 Mapoly0076s0036 Mapoly0042s0113 Mapoly0060s0115 Mapoly0134s0032 Mapoly0072s0066 Mapoly0058s0104 Mapoly0005s0094 Mapoly0110s0015 Mapoly0082s0004 Mapoly0029s0039 Mapoly0012s0091 Mapoly0086s0031 Mapoly0001s0132 Mapoly0121s0007 Mapoly0023s0004 Mapoly0069s0075 Mapoly0126s0038 Mapoly0002s0126 Mapoly0019s0158 Mapoly0012s0123 Mapoly0031s0106 Mapoly0077s0063
Mapoly0003s0061 Mapoly0030s0011 Mapoly0224s0006 Mapoly0037s0073 Mapoly0028s0056 Mapoly0126s0017 Mapoly0042s0078 Mapoly0021s0100 Mapoly0040s0046 Mapoly0026s0002 Mapoly0090s0092 Mapoly0127s0005 Mapoly2709s0001 Mapoly0047s0104 Mapoly0051s0083 Mapoly0061s0059 Mapoly0016s0120 Mapoly0069s0076 Mapoly0068s0080 Mapoly0075s0051 Mapoly0012s0181 Mapoly0183s0003 Mapoly0007s0179 Mapoly0100s0043 Mapoly0045s0072
Mapoly0010s0053 Mapoly0045s0129 Mapoly0029s0037 Mapoly0011s0105 Mapoly0006s0170 Mapoly0006s0235 Mapoly0034s0002 Mapoly0082s0082 Mapoly0007s0092 Mapoly0021s0006 Mapoly0027s0160 Mapoly0006s0091 Mapoly0060s0039 Mapoly0054s0049 Mapoly0035s0092 Mapoly0047s0131 Mapoly0026s0057 Mapoly0007s0059 Mapoly0027s0175 Mapoly0240s0004 Mapoly0486s0001 Mapoly0032s0060 Mapoly0080s0085 Mapoly0002s0041 Mapoly0001s0238
Mapoly0040s0136 Mapoly0102s0023 Mapoly0164s0003 Mapoly0179s0024 Mapoly0031s0173 Mapoly0023s0060 Mapoly0064s0110 Mapoly0075s0018 Mapoly0037s0037 Mapoly0084s0061 Mapoly0001s0413 Mapoly0030s0061 Mapoly0032s0153 Mapoly0037s0055 Mapoly0019s0187 Mapoly0008s0236 Mapoly0003s0046 Mapoly0001s0513 Mapoly0101s0043 Mapoly0025s0060 Mapoly0121s0032 Mapoly0091s0035 Mapoly0008s0067 Mapoly0080s0065 Mapoly0065s0043
Mapoly0040s0077 Mapoly0007s0012 Mapoly0048s0099 Mapoly2859s0001 Mapoly0008s0018 Mapoly0097s0020 Mapoly0032s0133 Mapoly0028s0138 Mapoly0103s0025 Mapoly0001s0195 Mapoly0009s0205 Mapoly0067s0106 Mapoly0032s0152 Mapoly0123s0002 Mapoly0045s0112
